# Propanoate metabolism - Bifidobacterium pseudocatenulatum
KEGG pathway bpsc00640
Organism: Bifidobacterium pseudocatenulatum (Prokaryotes > Bacteria > Actinomycetota > Bifidobacterium)
Projected from a reference pathway through KEGG orthologs, so not all of it need apply to this organism.
Class: Metabolism > Carbohydrate metabolism

[Reactions]
- Propanoyl-CoA => (S)-Methylmalonyl-CoA. ATP + Propanoyl-CoA + HCO3- <=> ADP + Orthophosphate + (S)-Methylmalonyl-CoA (R01859, EC 6.4.1.3). Catalysed by propionyl-CoA carboxylase beta subunit: BBPC_0267; acetyl-CoA/propionyl-CoA/long-chain acyl-CoA carboxylase, biotin carboxylase, biotin carboxyl carrier protein: BBPC_0266.
- (Z)-But-2-ene-1,2,3-tricarboxylate <=> (2S,3R)-3-Hydroxybutane-1,2,3-tricarboxylate. (2S,3R)-3-Hydroxybutane-1,2,3-tricarboxylate <=> (Z)-But-2-ene-1,2,3-tricarboxylate + H2O (R04425, EC 4.2.1.99). Catalysed by aconitate hydratase A / 2-methylisocitrate dehydratase: BBPC_1221.
- Propanoyl phosphate <=> Propanoyl-CoA. Propanoyl-CoA + Orthophosphate <=> Propanoyl phosphate + CoA (R00921, EC 2.3.1.8). Catalysed by phosphate acetyltransferase: BBPC_0785.
- 2-Oxobutanoate <=> Propanoyl-CoA. 2-Oxobutanoate + CoA <=> Propanoyl-CoA + Formate (R06987, EC 2.3.1.54). Catalysed by formate C-acetyltransferase: BBPC_1111.
- Enzyme N6-(dihydrolipoyl)lysine => Enzyme N6-(lipoyl)lysine. Enzyme N6-(dihydrolipoyl)lysine + NAD+ <=> Enzyme N6-(lipoyl)lysine + NADH + H+ (R07618, EC 1.8.1.4). Catalysed by dihydrolipoyl dehydrogenase: BBPC_1057.
- Propanoate <=> Propanoyl phosphate. ATP + Propanoate <=> ADP + Propanoyl phosphate (R01353, EC 2.7.2.1). Catalysed by acetate kinase: BBPC_0786.
- Acetyl-CoA => Malonyl-CoA. ATP + Acetyl-CoA + HCO3- <=> ADP + Orthophosphate + Malonyl-CoA (R00742, EC 6.4.1.2). Catalysed by acetyl-CoA/propionyl-CoA/long-chain acyl-CoA carboxylase, biotin carboxylase, biotin carboxyl carrier protein: BBPC_0266.
- Succinate <=> Succinyl-CoA. ATP + Succinate + CoA <=> ADP + Orthophosphate + Succinyl-CoA (R00405, EC 6.2.1.5). Catalysed by succinyl-CoA synthetase alpha subunit: BBPC_0968; succinyl-CoA synthetase beta subunit: BBPC_0969.
- 2-Hydroxybutanoic acid <=> 2-Oxobutanoate. 2-Hydroxybutanoic acid + NAD+ <=> 2-Oxobutanoate + NADH + H+ (R01000, EC 1.1.1.27). Catalysed by L-lactate dehydrogenase: BBPC_0011, BBPC_1284.
- Propane-1,2-diol <=> (S)-Lactaldehyde. Propane-1,2-diol + NAD+ <=> (S)-Lactaldehyde + NADH + H+ (R02257, EC 1.1.1.77). Catalysed by lactaldehyde reductase: BBPC_0429.

[Compounds on the reference map, across all species]
Acetyl-CoA; Oxaloacetate; Succinate; Thiamin diphosphate; Malonyl-CoA; Succinyl-CoA; beta-Alanine; Propanoyl-CoA; 2-Oxobutanoate; Glycerone phosphate; Propanoate; (S)-Lactate; 3-Oxopropanoate; (S)-Lactaldehyde; Propanal; Acrylic acid; Methylglyoxal; Propane-1,2-diol; (S)-Methylmalonyl-CoA; Propynoate; Lactoyl-CoA; Propenoyl-CoA; 3-Hydroxypropanoate; (R)-Methylmalonyl-CoA; Methylmalonate; 2-Methylcitrate; beta-Alanyl-CoA; Propanoyl phosphate; (Z)-But-2-ene-1,2,3-tricarboxylate; (2S,3R)-3-Hydroxybutane-1,2,3-tricarboxylate; Hydroxyacetone; 3-Hydroxypropionyl-CoA; Propane-1-ol; Propionyladenylate; 2-Hydroxybutanoic acid; 3-Oxopropionyl-CoA; (S)-Methylmalonate semialdehyde; Enzyme N6-(lipoyl)lysine; Enzyme N6-(dihydrolipoyl)lysine; 2-(alpha-Hydroxypropyl)thiamine diphosphate; Enzyme N6-(S-propyldihydrolipoyl)lysine; 2-Methyl-trans-aconitate

[Related pathways]
- Glycolysis / Gluconeogenesis; Citrate cycle (TCA cycle); Glycine, serine and threonine metabolism; Cysteine and methionine metabolism; Valine, leucine and isoleucine degradation; Pyruvate metabolism; C5-Branched dibasic acid metabolism; Pantothenate and CoA biosynthesis
